Organism: Candidatus Electrothrix aarhusensis. Proteins placed by automatic annotation (unreviewed entries).

Sub-pathway: 5-amino-6-(D-ribitylamino)uracil from GTP
Step 1 of 4: GTP cyclohydrolase II (EC 3.5.4.25). Genes: ribA (H206_01265, A0A3S3QXF7)
  GTP + 4 H2O = 2,5-diamino-6-hydroxy-4-(5-phosphoribosylamino)-pyrimidine + formate + 2 phosphate + 3 H(+) [RHEA:23704]
Step 2 of 4: diaminohydroxyphosphoribosylaminopyrimidine deaminase (EC 3.5.4.26); 5-amino-6-(5-phosphoribosylamino)uracil reductase (EC 1.1.1.193). Genes: H206_01242 (A0A444IWC0)
  2,5-diamino-6-hydroxy-4-(5-phosphoribosylamino)-pyrimidine + H2O + H(+) = 5-amino-6-(5-phospho-D-ribosylamino)uracil + NH4(+) [RHEA:21868]
  5-amino-6-(5-phospho-D-ribitylamino)uracil + NADP(+) = 5-amino-6-(5-phospho-D-ribosylamino)uracil + NADPH + H(+) [RHEA:17845]

Sub-pathway: riboflavin from 2-hydroxy-3-oxobutyl phosphate and 5-amino-6-(D-ribitylamino)uracil
Step 1 of 2: 6,7-dimethyl-8-ribityllumazine synthase (EC 2.5.1.78). Genes: ribH (H206_03037, A0A444IQU8)
  (2S)-2-hydroxy-3-oxobutyl phosphate + 5-amino-6-(D-ribitylamino)uracil = 6,7-dimethyl-8-(1-D-ribityl)lumazine + phosphate + 2 H2O + H(+) [RHEA:26152]

Not placed at a step:
Other members. Genes: H206_03019 (A0A3S3QV39)

Pathway: riboflavin biosynthesis (cofactor biosynthesis) in Candidatus Electrothrix aarhusensis.
